Pathway: Histidine metabolism - Scedosporium apiospermum
KEGG pathway sapo00340
Organism: Scedosporium apiospermum (Eukaryotes > Fungi > Ascomycetes > Sordariomycetes)
Derived from the reference map by orthology, which does not show that the pathway is active here.
Class: Metabolism > Amino acid metabolism

[Histidine biosynthesis, PRPP => histidine (module M00026, complete in this genome)]
1) 5-Phospho-alpha-D-ribose 1-diphosphate <=> 1-(5-Phospho-D-ribosyl)-ATP. 1-(5-Phospho-D-ribosyl)-ATP + Diphosphate <=> ATP + 5-Phospho-alpha-D-ribose 1-diphosphate (R01071, EC 2.4.2.17). Catalysed by ATP phosphoribosyltransferase: SAPIO_CDS3104.
2) 1-(5-Phospho-D-ribosyl)-ATP => Phosphoribosyl-AMP. 1-(5-Phospho-D-ribosyl)-ATP + H2O <=> Phosphoribosyl-AMP + Diphosphate (R04035, EC 3.6.1.31). Catalysed by phosphoribosyl-ATP pyrophosphohydrolase / phosphoribosyl-AMP cyclohydrolase / histidinol dehydrogenase: SAPIO_CDS5499.
3) Phosphoribosyl-AMP => 5-(5-Phospho-D-ribosylaminoformimino)-1-(5-phosphoribosyl)-imidazole-4-carboxamide. Phosphoribosyl-AMP + H2O <=> 5-(5-Phospho-D-ribosylaminoformimino)-1-(5-phosphoribosyl)-imidazole-4-carboxamide (R04037, EC 3.5.4.19). Catalysed by phosphoribosyl-ATP pyrophosphohydrolase / phosphoribosyl-AMP cyclohydrolase / histidinol dehydrogenase: SAPIO_CDS5499.
4) 5-(5-Phospho-D-ribosylaminoformimino)-1-(5-phosphoribosyl)-imidazole-4-carboxamide <=> N-(5'-Phospho-D-1'-ribulosylformimino)-5-amino-1-(5''-phospho-D-ribosyl)-4-imidazolecarboxamide (R04640, EC 5.3.1.16). Catalysed by phosphoribosylformimino-5-aminoimidazole carboxamide ribotide isomerase: SAPIO_CDS2890.
5) N-(5'-Phospho-D-1'-ribulosylformimino)-5-amino-1-(5''-phospho-D-ribosyl)-4-imidazolecarboxamide => D-erythro-1-(Imidazol-4-yl)glycerol 3-phosphate. N-(5'-Phospho-D-1'-ribulosylformimino)-5-amino-1-(5''-phospho-D-ribosyl)-4-imidazolecarboxamide + L-Glutamine <=> D-erythro-1-(Imidazol-4-yl)glycerol 3-phosphate + 1-(5'-Phosphoribosyl)-5-amino-4-imidazolecarboxamide + L-Glutamate (R04558, EC 4.3.2.10). Catalysed by imidazole glycerol-phosphate synthase: SAPIO_CDS10677.
6) D-erythro-1-(Imidazol-4-yl)glycerol 3-phosphate => 3-(Imidazol-4-yl)-2-oxopropyl phosphate. D-erythro-1-(Imidazol-4-yl)glycerol 3-phosphate <=> 3-(Imidazol-4-yl)-2-oxopropyl phosphate + H2O (R03457, EC 4.2.1.19). Catalysed by imidazoleglycerol-phosphate dehydratase: SAPIO_CDS9691.
7) 3-(Imidazol-4-yl)-2-oxopropyl phosphate <=> L-Histidinol phosphate. L-Histidinol phosphate + 2-Oxoglutarate <=> 3-(Imidazol-4-yl)-2-oxopropyl phosphate + L-Glutamate (R03243, EC 2.6.1.9). Catalysed by histidinol-phosphate aminotransferase: SAPIO_CDS8356.
8) L-Histidinol phosphate => L-Histidinol. L-Histidinol phosphate + H2O <=> L-Histidinol + Orthophosphate (R03013, EC 3.1.3.15). Catalysed by histidinol-phosphatase (PHP family): SAPIO_CDS7155.
9) L-Histidinol => L-Histidinal. L-Histidinol + NAD+ <=> L-Histidinal + NADH + H+ (R03012, EC 1.1.1.23). Catalysed by phosphoribosyl-ATP pyrophosphohydrolase / phosphoribosyl-AMP cyclohydrolase / histidinol dehydrogenase: SAPIO_CDS5499.
10) L-Histidinal => L-Histidine. L-Histidinal + H2O + NAD+ <=> L-Histidine + NADH + H+ (R01163, EC 1.1.1.23). Catalysed by phosphoribosyl-ATP pyrophosphohydrolase / phosphoribosyl-AMP cyclohydrolase / histidinol dehydrogenase: SAPIO_CDS5499.

[Ergothioneine biosynthesis, fungi, histidine => ergothioneine (module M01061, partly present)]
1) L-Histidine => Hercynine. L-Histidine + 3 S-Adenosyl-L-methionine + H+ <=> Hercynine + 3 S-Adenosyl-L-homocysteine (R01169, EC 2.1.1.44). Catalysed by L-histidine Nalpha-methyltransferase / hercynylcysteine S-oxide synthase: SAPIO_CDS7015.
2) Hercynine => S-(Hercyn-2-yl)-L-cysteine S-oxide. Hercynine + L-Cysteine + Oxygen <=> S-(Hercyn-2-yl)-L-cysteine S-oxide + H2O (R11014, EC 1.21.3.10). Catalysed by L-histidine Nalpha-methyltransferase / hercynylcysteine S-oxide synthase: SAPIO_CDS7015.
3) S-(Hercyn-2-yl)-L-cysteine S-oxide => Ergothioneine. Reaction R11023. No gene is listed for this step.

[Further reactions]
- Imidazole-4-acetaldehyde => Imidazole-4-acetate. Imidazole-4-acetaldehyde + NAD+ + H2O <=> Imidazole-4-acetate + NADH + H+ (R04065, EC 1.2.1.3). Catalysed by aldehyde dehydrogenase (NAD+): SAPIO_CDS5016, SAPIO_CDS2331, SAPIO_CDS10584, SAPIO_CDS1865, SAPIO_CDS7761, SAPIO_CDS6636, SAPIO_CDS7956, SAPIO_CDS6761, SAPIO_CDS9267, SAPIO_CDS7977, SAPIO_CDS5782.
- Carnosine => beta-Alanyl-N(pi)-methyl-L-histidine. S-Adenosyl-L-methionine + Carnosine <=> S-Adenosyl-L-homocysteine + beta-Alanyl-N(pi)-methyl-L-histidine (R02144, EC 2.1.1.22). Catalysed by carnosine N-methyltransferase: SAPIO_CDS0535.

[Modules complete in this genome]
- Histidine biosynthesis, PRPP => histidine (M00026)
